Organism: Martelella lutilitoris. Proteins placed by automatic annotation (unreviewed entries).

Sub-pathway: 5-phospho-alpha-D-ribose 1-diphosphate from D-ribose 5-phosphate (route I)
Step 1 of 1: ribose-phosphate diphosphokinase (EC 2.7.6.1). Genes: prs (FF124_04975, A0A5C4JVT5)
  D-ribose 5-phosphate + ATP = 5-phospho-alpha-D-ribose 1-diphosphate + AMP + H(+) [RHEA:15609]

Sub-pathway: 5-phospho-alpha-D-ribose 1-diphosphate from D-ribose 5-phosphate (route II)
Step 3 of 3: ribose 1,5-bisphosphate phosphokinase (EC 2.7.4.23). Genes: phnN (FF124_00950, A0A5C4JXA6)
  alpha-D-ribose 1,5-bisphosphate + ATP = 5-phospho-alpha-D-ribose 1-diphosphate + ADP [RHEA:20109]

Not placed at a step:
Member: phosphopentomutase (EC 5.4.2.7). Genes: deoB (FF124_11305, A0A5C4JQI5)
  alpha-D-ribose 1-phosphate = D-ribose 5-phosphate [RHEA:18793]
  2-deoxy-alpha-D-ribose 1-phosphate = 2-deoxy-D-ribose 5-phosphate [RHEA:27658]

Pathway: 5-phospho-alpha-D-ribose 1-diphosphate biosynthesis (metabolic intermediate biosynthesis) in Martelella lutilitoris.
